Predicted complex BEGAIN-KBTBD7-KCNMB2-LLGL1 and others
Organism: Homo sapiens
Complex Portal accession: CPX-24116

Components:
NIPSNAP2 (Protein NipSnap homolog 2, UniProt O75323)
ZNF3 (Zinc finger protein 3, UniProt P17036)
PRKCI (Protein kinase C iota type, UniProt P41743)
PRKCZ (Protein kinase C zeta type, UniProt Q05513)
SQSTM1 (Sequestosome-1, UniProt Q13501)
LLGL1 (Lethal(2) giant larvae protein homolog 1, UniProt Q15334)
PTPN21 (Tyrosine-protein phosphatase non-receptor type 21, UniProt Q16825)
LLGL2 (LLGL scribble cell polarity complex component 2, UniProt Q6P1M3)
PARD3 (Partitioning defective 3 homolog, UniProt Q8TEW0)
KBTBD7 (Kelch repeat and BTB domain-containing protein 7, UniProt Q8WVZ9)
TEFM (Transcription elongation factor, mitochondrial, UniProt Q96QE5)
BEGAIN (Brain-enriched guanylate kinase-associated protein, UniProt Q9BUH8)
PARD6G (Partitioning defective 6 homolog gamma, UniProt Q9BYG4)
PARD6B (Partitioning defective 6 homolog beta, UniProt Q9BYG5)
PARD6A (Partitioning defective 6 homolog alpha, UniProt Q9NPB6)
TMEM160 (Transmembrane protein 160, UniProt Q9NX00)
RGL1 (Ral guanine nucleotide dissociation stimulator-like 1, UniProt Q9NZL6)
KCNMB2 (Calcium-activated potassium channel subunit beta-2, UniProt Q9Y691)

hu.MAP: huMAP3_10212.1
Evidence: machine learning method evidence used in automatic assertion (ECO:0008004)